EMBL GEMs Akkermansia glycaniphila: Lysine biosynthesis
Organism: Akkermansia glycaniphila
3 reactions and 1 gene.
The model file names no subsystems; reactions are grouped by the subsystem or pathway that their identifiers have in BiGG, VMH, KEGG or MetaCyc, so a group may be only a fragment of its pathway.

1. L-2,3,4,5-tetrahydrodipicolinate N2-acetyltransferase (THPAT), EC 2.3.1.89
   Acetyl-CoA + H2O + 2,3,4,5-Tetrahydrodipicolinate → CoA + N-Acetyl-L-2-amino-6-oxopimelate  (cytosol)

2. E N-acetyl-L,L-diaminopimelate aminotransferase (ADAPAT), EC 2.6.1.-
   L-Glutamate + N-Acetyl-L-2-amino-6-oxopimelate ⇌ 2-Oxoglutarate + N6-Acetyl-LL-2,6-diaminoheptanedioate  (cytosol)
   Genes: WP_067777710.1

3. N-acetyl-L,L-diaminopimelate deacetylase (DAPDA), EC 3.5.1.47
   H2O + N6-Acetyl-LL-2,6-diaminoheptanedioate ⇌ LL-2,6-Diaminoheptanedioate + Acetate  (cytosol)